Glyoxylate and dicarboxylate metabolism - Pollutimonas thiosulfatoxidans
KEGG pathway pus00630
Organism: Pollutimonas thiosulfatoxidans (Prokaryotes > Bacteria > Betaproteobacteria > Pollutimonas)
Projected from a reference pathway through KEGG orthologs, so not all of it need apply to this organism.
Class: Metabolism > Carbohydrate metabolism

[Glyoxylate cycle (module M00012, complete in this genome)]
1) Acetyl-CoA + Oxaloacetate <=> Citrate. Citrate + CoA <=> Acetyl-CoA + H2O + Oxaloacetate (R00351, EC 2.3.3.1). Catalysed by citrate synthase: gltA (CKA81_08115).
2) Citrate <=> cis-Aconitate. Citrate <=> cis-Aconitate + H2O (R01325, EC 4.2.1.3). Catalysed by aconitate hydratase: acnA (CKA81_15485); aconitate hydratase 2 / 2-methylisocitrate dehydratase: acnB (CKA81_08185).
3) cis-Aconitate <=> Isocitrate. Isocitrate <=> cis-Aconitate + H2O (R01900, EC 4.2.1.3). Catalysed by aconitate hydratase: acnA; aconitate hydratase 2 / 2-methylisocitrate dehydratase: acnB.
4) Isocitrate => Glyoxylate. Isocitrate <=> Succinate + Glyoxylate (R00479, EC 4.1.3.1). Catalysed by isocitrate/methylisocitrate lyase: CKA81_07045.
5) Acetyl-CoA + Glyoxylate <=> (S)-Malate. (S)-Malate + CoA <=> Acetyl-CoA + H2O + Glyoxylate (R00472, EC 2.3.3.9). Catalysed by malate synthase: CKA81_14250.
6) (S)-Malate <=> Oxaloacetate. (S)-Malate + NAD+ <=> Oxaloacetate + NADH + H+ (R00342, EC 1.1.1.37). Catalysed by malate dehydrogenase: CKA81_08150.

[Photorespiration (module M00532, partly present)]
1) D-Ribulose 1,5-bisphosphate => 2-Phosphoglycolate + 3-Phospho-D-glycerate. Reaction R03140. No gene is listed for this step.
2) 2-Phosphoglycolate => Glycolate. 2-Phosphoglycolate + H2O <=> Glycolate + Orthophosphate (R01334, EC 3.1.3.18). Catalysed by phosphoglycolate phosphatase: CKA81_12205, CKA81_02295.
3) Glycolate + Oxygen <=> Glyoxylate + Hydrogen peroxide (R00475, EC 1.1.3.15). Catalysed by glycolate dehydrogenase FAD-linked subunit: CKA81_07480; glycolate dehydrogenase FAD-binding subunit: CKA81_07475; glycolate dehydrogenase iron-sulfur subunit: CKA81_07470.
4) Hydrogen peroxide => Oxygen. 2 Hydrogen peroxide <=> Oxygen + 2 H2O (R00009, EC 1.11.1.6). Catalysed by catalase: CKA81_04920.
5) From the product of step 3: Glyoxylate + L-Glutamate => 2-Oxoglutarate + Glycine. Glycine + 2-Oxoglutarate <=> Glyoxylate + L-Glutamate (R00372, EC 2.6.1.44). Catalysed by alanine-glyoxylate transaminase / serine-glyoxylate transaminase / serine-pyruvate transaminase: CKA81_01905.
- Alternative to step 5: Glyoxylate => Glycine. L-Alanine + Glyoxylate <=> Pyruvate + Glycine (R00369, EC 2.6.1.44). Catalysed by alanine-glyoxylate transaminase / serine-glyoxylate transaminase / serine-pyruvate transaminase: CKA81_01905.
6) Glycine => L-Serine. 5,10-Methylenetetrahydrofolate + Glycine + H2O <=> Tetrahydrofolate + L-Serine (R00945, EC 2.1.2.1). Catalysed by glycine hydroxymethyltransferase: glyA (CKA81_10755).
7) L-Serine + Glyoxylate <=> Hydroxypyruvate + Glycine (R00588, EC 2.6.1.45). Catalysed by alanine-glyoxylate transaminase / serine-glyoxylate transaminase / serine-pyruvate transaminase: CKA81_01905.
8) Hydroxypyruvate => D-Glycerate. D-Glycerate + NAD+ <=> Hydroxypyruvate + NADH + H+ (R01388, EC 1.1.1.29, 1.1.1.81). Catalysed by glycerate dehydrogenase: CKA81_05615; glyoxylate/hydroxypyruvate/2-ketogluconate reductase: CKA81_01410; glyoxylate/hydroxypyruvate reductase: CKA81_07585. Alternatively: D-Glycerate + NADP+ <=> Hydroxypyruvate + NADPH + H+ (R01392, EC 1.1.1.79, 1.1.1.81). Catalysed by glyoxylate/hydroxypyruvate/2-ketogluconate reductase: CKA81_01410; glyoxylate/hydroxypyruvate reductase: CKA81_07585.
9) D-Glycerate => 3-Phospho-D-glycerate. Reaction R01514. No gene is listed for this step.
10) From the product of step 7: Glycine => Ammonia. Glycine + Tetrahydrofolate + NAD+ <=> 5,10-Methylenetetrahydrofolate + Ammonia + CO2 + NADH + H+ (R01221, EC 1.4.1.27). Catalysed by glycine cleavage system P protein (glycine dehydrogenase): gcvP (CKA81_00425); dihydrolipoyl dehydrogenase: lpdA (CKA81_04315), CKA81_08790, lpdA (CKA81_08095), lpdA (CKA81_06150), CKA81_06195; glycine cleavage system T protein (aminomethyltransferase): gcvT (CKA81_00415); glycine cleavage system H protein: gcvH (CKA81_00420).

[Further reactions]
- Acetyl-CoA => Acetoacetyl-CoA. 2 Acetyl-CoA <=> CoA + Acetoacetyl-CoA (R00238, EC 2.3.1.9). Catalysed by acetyl-CoA C-acetyltransferase: CKA81_14635, CKA81_00350, CKA81_14145, CKA81_06275, CKA81_12795, CKA81_09240.
- Acetoacetyl-CoA => (R)-3-Hydroxybutanoyl-CoA. (R)-3-Hydroxybutanoyl-CoA + NADP+ <=> Acetoacetyl-CoA + NADPH + H+ (R01977, EC 1.1.1.36). Catalysed by acetoacetyl-CoA reductase: CKA81_08045.
- Formate <=> CO2. Formate + NAD+ <=> H+ + CO2 + NADH (R00519, EC 1.17.1.9). Catalysed by formate dehydrogenase major subunit: CKA81_04775, CKA81_00675; formate dehydrogenase iron-sulfur subunit: CKA81_00680; formate dehydrogenase subunit delta: CKA81_00665; formate dehydrogenase subunit gamma: CKA81_00685.
- Glycolate <=> Glyoxylate. Glycolate + NADP+ <=> Glyoxylate + NADPH + H+ (R00465, EC 1.1.1.79). Catalysed by glyoxylate/hydroxypyruvate/2-ketogluconate reductase: CKA81_01410; glyoxylate/hydroxypyruvate reductase: CKA81_07585.
- Glycolate => Glyoxylate. Glycolate + Acceptor <=> Glyoxylate + Reduced acceptor (R00476, EC 1.1.99.14). Catalysed by glycolate dehydrogenase FAD-linked subunit: CKA81_07480; glycolate dehydrogenase FAD-binding subunit: CKA81_07475; glycolate dehydrogenase iron-sulfur subunit: CKA81_07470.
- Glycolate <=> Glyoxylate. Glycolate + NAD+ <=> Glyoxylate + NADH + H+ (R00717, EC 1.1.1.29). Catalysed by glycerate dehydrogenase: CKA81_05615.
- L-Glutamate => L-Glutamine. ATP + L-Glutamate + Ammonia <=> ADP + Orthophosphate + L-Glutamine (R00253, EC 6.3.1.2). Catalysed by glutamine synthetase: glnA (CKA81_05475).
- D-Glycerate => 2-Phospho-D-glycerate. D-Glycerate + ATP <=> 2-Phospho-D-glycerate + ADP (R08572, EC 2.7.1.165). Catalysed by glycerate 2-kinase: CKA81_05620.
- Acetate => Acetyl-CoA. ATP + Acetate + CoA <=> AMP + Diphosphate + Acetyl-CoA (R00235, EC 6.2.1.1). Catalysed by acetyl-CoA synthetase: acs (CKA81_02480), CKA81_02560, CKA81_09245, acs (CKA81_09265).
- 4-Hydroxy-2-oxoglutarate <=> Pyruvate + Glyoxylate (R00470, EC 4.1.3.42). Catalysed by 2-dehydro-3-deoxyphosphogluconate aldolase / (4S)-4-hydroxy-2-oxoglutarate aldolase: CKA81_08245.
- N-Formylderivatives => Formate. Formamide + H2O <=> Formate + Ammonia (R00524, EC 3.5.1.49). Catalysed by formamidase: CKA81_12115.
- N-Formylderivatives => Formate. N-Formyl-L-glutamate + H2O <=> Formate + L-Glutamate (R00525, EC 3.5.1.68). Catalysed by N-formylglutamate deformylase: hutG (CKA81_12980).
- N-Formylderivatives => Formate. 10-Formyltetrahydrofolate + H2O <=> Formate + Tetrahydrofolate (R00944, EC 3.5.1.10). Catalysed by formyltetrahydrofolate deformylase: purU (CKA81_01090).
- N-Formylderivatives => Formate. L-Formylkynurenine + H2O <=> Formate + L-Kynurenine (R01959, EC 3.5.1.9). Catalysed by arylformamidase: CKA81_13845, CKA81_13560; arylformamidase: kynB (CKA81_02660).
- meso-Tartaric acid <=> 2-Hydroxy-3-oxosuccinate. meso-Tartaric acid + NAD+ <=> 2-Hydroxy-3-oxosuccinate + NADH + H+ (R02545, EC 1.1.1.93). Catalysed by tartrate dehydrogenase/decarboxylase / D-malate dehydrogenase: CKA81_07580, CKA81_12650.
- (R,R)-Tartaric acid <=> 2-Hydroxy-3-oxosuccinate. (R,R)-Tartaric acid + NAD+ <=> 2-Hydroxy-3-oxosuccinate + NADH + H+ (R06180, EC 1.1.1.93). Catalysed by tartrate dehydrogenase/decarboxylase / D-malate dehydrogenase: CKA81_07580, CKA81_12650.

[Compounds on the reference map, across all species]
Oxygen; CO2; Ammonia; Pyruvate; Acetyl-CoA; L-Glutamate; 2-Oxoglutarate; Hydrogen peroxide; Acetate; Oxaloacetate; Glycine; Succinate; Glyoxylate; Formate; L-Glutamine; L-Serine; Succinyl-CoA; Propanoyl-CoA; Glycerone phosphate; Butanoyl-CoA; (S)-Malate; Citrate; Glycolate; Hydroxypyruvate; 3-Phospho-D-glycerate; Oxalate; D-Glycerate; Glycolaldehyde; Isocitrate; Oxalyl-CoA; Acetoacetyl-CoA; cis-Aconitate; meso-Tartaric acid; 2-Phospho-D-glycerate; (S)-Methylmalonyl-CoA; Formyl-CoA; Crotonoyl-CoA; Pentanoyl-CoA; (R,R)-Tartaric acid; Dihydroxyfumarate; 2-Phosphoglycolate; 4-Hydroxy-2-oxoglutarate; 2-Hydroxy-3-oxopropanoate; D-Ribulose 1,5-bisphosphate; (R)-Methylmalonyl-CoA; Ethylene glycol; Mesaconate; 3-Ethylmalate; 3-Oxalomalate; 3-Propylmalate; Formyl phosphate; 2-Hydroxy-3-oxoadipate; 2-Hydroxy-3-oxosuccinate; trans-2,3-Epoxysuccinate; (R)-3-Hydroxybutanoyl-CoA; L-threo-3-Methylaspartate; L-Malyl-CoA; L-erythro-3-Methylmalyl-CoA; 2-Methylfumaryl-CoA; N-Formylderivatives; (2S)-Ethylmalonyl-CoA; (2S)-Methylsuccinyl-CoA; (2R)-Ethylmalonyl-CoA; D-Ribulose 1-phosphate

[Modules complete in this genome]
- Glyoxylate cycle (M00012)
- Glycine cleavage system (M00621)

[Related pathways]
- Glycolysis / Gluconeogenesis; Citrate cycle (TCA cycle); Pentose phosphate pathway; Ascorbate and aldarate metabolism; Fatty acid degradation; Purine metabolism; Alanine, aspartate and glutamate metabolism; Glycine, serine and threonine metabolism; Pyruvate metabolism; Carbon fixation by Calvin cycle; Vitamin B6 metabolism; Nitrogen metabolism
